A KEGG organism pathway
Organism: Paenibacillus aurantius (Prokaryotes > Bacteria > Bacilli > Paenibacillus)
Derived from the reference map by orthology, which does not show that the pathway is active here.

[Reaction sequence 1 (genes listed for only part of it)]
1. trans,trans-Farnesyl diphosphate => Presqualene diphosphate. 2 trans,trans-Farnesyl diphosphate <=> Diphosphate + Presqualene diphosphate (R00702, EC 2.5.1.96). Catalysed by 4,4'-diapophytoene synthase: MJA45_20700.
2. Presqualene diphosphate => 4,4'-Diapophytoene. Presqualene diphosphate <=> 4,4'-Diapophytoene + Diphosphate (R09793, EC 2.5.1.96). Catalysed by 4,4'-diapophytoene synthase: MJA45_20700.
3. 4,4'-Diapophytoene => 4,4'-Diaponeurosporene. Reaction R07653. No gene is listed for this step.
4. 4,4'-Diaponeurosporene => 4,4'-Diaponeurosporen-4-al. 4,4'-Diaponeurosporene + 2 Reduced acceptor + 2 Oxygen <=> 4,4'-Diaponeurosporen-4-al + 2 Acceptor + 3 H2O (R09727, EC 1.14.99.44). Catalysed by diapolycopene oxygenase: crtI (MJA45_20680), crtI (MJA45_20735).
5. 4,4'-Diaponeurosporen-4-al => 4,4'-Diaponeurosporenic acid. 4,4'-Diaponeurosporen-4-al + Reduced acceptor + Oxygen <=> 4,4'-Diaponeurosporenic acid + Acceptor + H2O (R09728, EC 1.2.99.-). Catalysed by diapolycopene oxygenase: crtI.
6. 4,4'-Diaponeurosporenic acid <=> Glucosyl-4,4'-diaponeurosporenoate (R07655, EC 2.4.1.-). Catalysed by 4,4'-diaponeurosporenoate glycosyltransferase: MJA45_20725.
7. Glucosyl-4,4'-diaponeurosporenoate <=> Staphyloxanthin (R07656, EC 2.3.1.-). Catalysed by glycosyl-4,4'-diaponeurosporenoate acyltransferase: MJA45_20720.

[Further reactions]
  15-cis-Phytoene => all-trans-Phytofluene. 15-cis-Phytoene + Acceptor <=> all-trans-Phytofluene + Reduced acceptor (R09692, EC 1.3.99.28, 1.3.99.29, 1.3.99.31). Catalysed by phytoene desaturase: crtI (MJA45_20705), crtI (MJA45_20710).
  all-trans-Phytofluene => all-trans-zeta-Carotene. all-trans-Phytofluene + Acceptor <=> all-trans-zeta-Carotene + Reduced acceptor (R04787, EC 1.3.99.28, 1.3.99.29, 1.3.99.31). Catalysed by phytoene desaturase: crtI.
  all-trans-zeta-Carotene => all-trans-Neurosporene. all-trans-zeta-Carotene + Reduced acceptor + Oxygen <=> all-trans-Neurosporene + 2 H2O + Acceptor (R04798, EC 1.3.99.26, 1.3.99.28, 1.3.99.31). Catalysed by phytoene desaturase: crtI.
  all-trans-Neurosporene => Lycopene. all-trans-Neurosporene + Reduced acceptor + Oxygen <=> Lycopene + Acceptor + 2 H2O (R04800, EC 1.3.99.26, 1.3.99.31). Catalysed by phytoene desaturase: crtI.
  4,4'-Diaponeurosporene => 4,4'-Diaponeurosporenic acid. 4,4'-Diaponeurosporene + 3 Reduced acceptor + 3 Oxygen <=> 4,4'-Diaponeurosporenic acid + 3 Acceptor + 4 H2O (R07654). Catalysed by diapolycopene oxygenase: crtI.
  4,4'-Diapolycopene => 4,4'-Diapolycopenedial. 4,4'-Diapolycopene + 4 Reduced acceptor + 4 Oxygen <=> 4,4'-Diapolycopenedial + 4 Acceptor + 6 H2O (R09671, EC 1.14.99.44). Catalysed by diapolycopene oxygenase: crtI.

Name of this pathway: Carotenoid biosynthesis - Paenibacillus aurantius
KEGG pathway paun00906
Class: Metabolism > Metabolism of terpenoids and polyketides
